Homologous recombination - Rathayibacter rathayi
KEGG pathway rry03440
Organism: Rathayibacter rathayi (Prokaryotes > Bacteria > Actinomycetota > Rathayibacter)
Derived from the reference map by orthology, which does not show that the pathway is active here.
Class: Genetic Information Processing > Replication and repair

Genes
* C1O28_06485: single-stranded DNA-binding protein [K03111]
* C1O28_13650: single-stranded DNA-binding protein [K03111]
* C1O28_13550: DNA replication/repair protein RecF [K03629]
* C1O28_07270: DNA repair protein RecO [K03584]
* C1O28_09860: recombination protein RecR [K06187]
* recA (C1O28_04195): recombinase RecA [K03553]
* C1O28_05525: DNA polymerase I [K02335; EC 2.7.7.7]
* C1O28_05155: Holliday junction branch migration protein RuvA [K03550]
* C1O28_05160: Holliday junction branch migration DNA helicase RuvB [K03551; EC 5.6.2.4]
* C1O28_05150: crossover junction endodeoxyribonuclease RuvC [K01159; EC 3.1.21.10]
* C1O28_07710: ATP-dependent DNA helicase RecG [K03655; EC 5.6.2.4]
* C1O28_13375: transcriptional regulator [K03655; EC 5.6.2.4]
* C1O28_04930: DNA polymerase III subunit alpha [K02337; EC 2.7.7.7]
* C1O28_13560: DNA polymerase III subunit beta [K02338; EC 2.7.7.7]
* C1O28_09865: DNA polymerase III subunit gamma and tau [K02343; EC 2.7.7.7]
* C1O28_07375: DNA polymerase III subunit delta [K02340; EC 2.7.7.7]
* C1O28_09725: DNA polymerase III subunit delta' [K02341; EC 2.7.7.7]
* C1O28_05730: 3'-5' exonuclease [K02342; EC 2.7.7.7]
* C1O28_08590: DNA polymerase III subunit epsilon [K02342; EC 2.7.7.7]
* C1O28_05365: preprotein translocase subunit SecA [K04066; EC 5.6.2.4]
